Purine nucleoside salvage in Prauserella marina

Class: Purine metabolism. Proteins placed by automatic annotation (unreviewed entries).

Member: purine-nucleoside phosphorylase (EC 2.4.2.1). Genes: SAMN05421630_114183 (A0A1G6YUC7)
  a purine 2'-deoxy-D-ribonucleoside + phosphate = a purine nucleobase + 2-deoxy-alpha-D-ribose 1-phosphate [RHEA:36431]
